Cysteine biosynthesis in Taylorella asinigenitalis MCE3

Genome GCF_000226625.1 (Betaproteobacteria); 2 of 8 orthologous groups present.

- CysE, Serine acetyltransferase (COG1045; EC 2.3.1.30): TASI_RS00965 (WP_014110886.1, 285 aa)
  L-serine + acetyl-CoA = O-acetyl-L-serine + CoA
- CysK, Cysteine synthase (COG0031; EC 2.5.1.47): TASI_RS03480 (WP_014111378.1, 329 aa)
  O-acetyl-L-serine + hydrogen sulfide = L-cysteine + acetate
Not found in this genome: CysN (COG2895), MET3 (COG2046), CysC (COG0529), CysH (COG0175), CysJ (COG0369), CysI (COG0155)
